A KEGG organism pathway
Organism: Pseudocolwellia antarctica HL-MZ7 (Prokaryotes > Bacteria > other Gammaproteobacteria > Alteromonadales)
Derived from the reference map by orthology, which does not show that the pathway is active here.
Only part of this genome's gene assignments is listed here.

[Reactions]
Urea => Ammonia + HCO3-. Urea + 2 H2O <=> HCO3- + 2 Ammonia (R13420, EC 3.5.1.5). Catalysed by urease subunit alpha: ureC (ACPUVN_07590).

The pathway described above: Arginine biosynthesis - Pseudocolwellia antarctica HL-MZ7
KEGG pathway panv00220
Class: Metabolism > Amino acid metabolism
